Organism: Physcomitrium patens
Source: MapMan bin assignment (MapMan store resource 542)

Genes assigned to this bin (3):
- pp3c14_8480v3.1
- pp3c23_11330v3.1
- pp3c24_9920v3.1

MapMan bin: Lipid metabolism > fatty acid metabolism > plastidial fatty acid synthase (ptFAS) system > hydroxyacyl-ACP dehydratase (ptHD)
Identifier: 5.1.4.3
Parent bin: Lipid metabolism > fatty acid metabolism > plastidial fatty acid synthase (ptFAS) system
